Vitamin B6 metabolism in Sphaerochaeta sp. Phil3 (metagenomic species pangenome msp_1169c)
Subsystem of Gut microbiome atlas model msp_1169c, a genome-scale metabolic model of Sphaerochaeta sp. Phil3 (metagenomic species pangenome msp_1169c). It holds 5 reactions.
The model file names no subsystems; reactions are grouped by the subsystem or pathway that their identifiers have in BiGG, VMH, KEGG or MetaCyc, so a group may be only a fragment of its pathway.

1. Pyridoxine:NADP+ 4-oxidoreductase (rxn01249), EC 1.1.1.65
   NADPH + H+ + Pyridoxal => NADP + Pyridoxol  (cytosol)

2. O-Phospho-4-hydroxy-L-threonine:2-oxoglutarate aminotransferase (rxn03445), EC 2.6.1.52
   2-Oxoglutarate + 4-(Phosphonooxy)-threonine <=> L-Glutamate + 2-Oxo-3-hydroxy-4-phosphobutanoate  (cytosol)

3. O-Phospho-4-hydroxy-L-threonine phospho-lyase (adding water) (rxn03446), EC 4.2.3.1
   H2O + 4-(Phosphonooxy)-threonine => Phosphate + H+ + 4-Hydroxy-L-threonine  (cytosol)

4. rxn05144
   L-Glutamine + Glyceraldehyde3-phosphate + D-Ribulose5-phosphate => 3 H2O + Phosphate + Pyridoxal phosphate + L-Glutamate + 2 H+  (cytosol)

5. Pyridoxal:oxygen 4-oxidoreductase (rxn11559), EC 1.2.3.1, 1.2.3.8
   H2O + O2 + Pyridoxal => H2O2 + H+ + 4-Pyridoxate  (cytosol)